A KEGG organism pathway
Organism: Meyerozyma guilliermondii (Eukaryotes > Fungi > Ascomycetes > Pichiomycetes)
Genes are placed on KEGG's reference pathway by orthology. The organism may not use every step.

## Reaction sequence 1
(1) Formaldehyde => Glycerone. D-Xylulose 5-phosphate + Formaldehyde <=> D-Glyceraldehyde 3-phosphate + Glycerone (R01440, EC 2.2.1.3). Catalysed by dihydroxyacetone synthase: PGUG_01217.
(2) Glycerone => Glycerone phosphate. ATP + Glycerone <=> ADP + Glycerone phosphate (R01011, EC 2.7.1.29). Catalysed by triose/dihydroxyacetone kinase / FAD-AMP lyase (cyclizing): PGUG_00228.
(3) Glycerone phosphate <=> D-Fructose 1,6-bisphosphate. D-Fructose 1,6-bisphosphate <=> Glycerone phosphate + D-Glyceraldehyde 3-phosphate (R01068, EC 4.1.2.13). Catalysed by fructose-bisphosphate aldolase, class II: PGUG_05240.
(4) D-Fructose 1,6-bisphosphate => D-Fructose 6-phosphate. D-Fructose 1,6-bisphosphate + H2O <=> D-Fructose 6-phosphate + Orthophosphate (R00762, EC 3.1.3.11). Catalysed by fructose-1,6-bisphosphatase I: PGUG_03973.

## Reaction sequence 2
(1) 3-Phospho-D-glycerate => 3-Phosphonooxypyruvate. 3-Phospho-D-glycerate + NAD+ <=> 3-Phosphonooxypyruvate + NADH + H+ (R01513, EC 1.1.1.95). Catalysed by D-3-phosphoglycerate dehydrogenase / 2-oxoglutarate reductase: PGUG_01716.
(2) 3-Phosphonooxypyruvate => O-Phospho-L-serine. O-Phospho-L-serine + 2-Oxoglutarate <=> 3-Phosphonooxypyruvate + L-Glutamate (R04173, EC 2.6.1.52). Catalysed by phosphoserine aminotransferase: PGUG_02272.
(3) O-Phospho-L-serine => L-Serine. O-Phospho-L-serine + H2O <=> L-Serine + Orthophosphate (R00582, EC 3.1.3.3). Catalysed by phosphoserine phosphatase: PGUG_03003.

## Further reactions
* Glycine => L-Serine. 5,10-Methylenetetrahydrofolate + Glycine + H2O <=> Tetrahydrofolate + L-Serine (R00945, EC 2.1.2.1). Catalysed by glycine hydroxymethyltransferase: PGUG_05611, PGUG_02603.
* L-Serine => Hydroxypyruvate. L-Serine + Glyoxylate <=> Hydroxypyruvate + Glycine (R00588, EC 2.6.1.45). Catalysed by alanine-glyoxylate transaminase / serine-glyoxylate transaminase / serine-pyruvate transaminase: PGUG_04024.
* 2-Phospho-D-glycerate <=> Phosphoenolpyruvate. 2-Phospho-D-glycerate <=> Phosphoenolpyruvate + H2O (R00658, EC 4.2.1.11). Catalysed by enolase 1/2/3: PGUG_04391.
* Acetate <=> Acetyl-CoA. ATP + Acetate + CoA <=> AMP + Diphosphate + Acetyl-CoA (R00235, EC 6.2.1.1). Catalysed by acetyl-CoA synthetase: PGUG_05561, PGUG_04813.
* D-Fructose 6-phosphate => D-Fructose 1,6-bisphosphate. ATP + D-Fructose 6-phosphate <=> ADP + D-Fructose 1,6-bisphosphate (R00756, EC 2.7.1.11). Catalysed by 6-phosphofructokinase 1: PGUG_03026, PGUG_04679.
* L-Serine => 5,10-Methylenetetrahydromethanopterin. L-Serine + 5,6,7,8-Tetrahydromethanopterin <=> 5,10-Methylenetetrahydromethanopterin + Glycine + H2O (R09099, EC 2.1.2.1). Catalysed by glycine hydroxymethyltransferase: PGUG_05611, PGUG_02603.
* 2-Phospho-D-glycerate <=> 3-Phospho-D-glycerate (R01518, EC 5.4.2.11). Catalysed by 2,3-bisphosphoglycerate-dependent phosphoglycerate mutase: PGUG_05024, PGUG_04807.
* Formate => CO2. Formate + NAD+ <=> H+ + CO2 + NADH (R00519, EC 1.17.1.9). Catalysed by formate dehydrogenase: PGUG_03274, PGUG_03290.
* S-(Hydroxymethyl)glutathione => S-Formylglutathione. S-(Hydroxymethyl)glutathione + NAD+ <=> S-Formylglutathione + NADH + H+ (R06983, EC 1.1.1.284). Catalysed by S-(hydroxymethyl)glutathione dehydrogenase / alcohol dehydrogenase: PGUG_02909.
* S-Formylglutathione => Formate. S-Formylglutathione + H2O <=> Formate + Glutathione (R00527, EC 3.1.2.12). Catalysed by S-formylglutathione hydrolase: PGUG_02641.

The pathway described above: Methane metabolism - Meyerozyma guilliermondii
KEGG pathway pgu00680
Class: Metabolism > Energy metabolism

## Modules complete in this genome
* Serine biosynthesis, glycerate-3P => serine (M00020)
* Formaldehyde assimilation, xylulose monophosphate pathway (M00344)
